Pathway: Various types of N-glycan biosynthesis - Pochonia chlamydosporia
KEGG pathway pchm00513
Organism: Pochonia chlamydosporia (Eukaryotes > Fungi > Ascomycetes > Sordariomycetes)
Genes are placed on KEGG's reference pathway by orthology. The organism may not use every step.
Only part of this genome's gene assignments is listed here.
Class: Metabolism > Glycan biosynthesis and metabolism

N-glycan biosynthesis, high-mannose type (module M00074, partly present)
1) (Glc)2 (GlcNAc)2 (Man)9 (Asn)1 => (Glc)1 (GlcNAc)2 (Man)9 (Asn)1. H2O + G00171 <=> D-Glucose + G00010 (R05980, EC 3.2.1.207). Catalysed by mannosyl-oligosaccharide alpha-1,3-glucosidase: VFPPC_06237.
2) (Glc)1 (GlcNAc)2 (Man)9 (Asn)1 => (GlcNAc)2 (Man)9 (Asn)1. H2O + G00010 <=> D-Glucose + G00011 (R05981, EC 3.2.1.207). Catalysed by mannosyl-oligosaccharide alpha-1,3-glucosidase: VFPPC_06237.
3) (GlcNAc)2 (Man)9 (Asn)1 => (GlcNAc)2 (Man)8 (Asn)1. H2O + G00011 <=> D-Mannose + G10694 (R06722, EC 3.2.1.209). Catalysed by endoplasmic reticulum Man9GlcNAc2 1,2-alpha-mannosidase: VFPPC_00495.
4) (GlcNAc)2 (Man)8 (Asn)1 => (GlcNAc)2 (Man)5 (Asn)1. G10694 + 3 H2O <=> G00012 + 3 D-Mannose (R12479, EC 3.2.1.113). Catalysed by mannosyl-oligosaccharide alpha-1,2-mannosidase: VFPPC_01697, VFPPC_03161, VFPPC_04306, VFPPC_07567, VFPPC_08072, VFPPC_10364, VFPPC_12649, VFPPC_13429, VFPPC_14080.
5) (GlcNAc)2 (Man)5 (Asn)1 => (GlcNAc)2 (Man)9 (Asn)1. GDP-D-mannose + G10694 <=> GDP + G01813 (R08599, EC 2.4.1.232). Catalysed by alpha 1,6-mannosyltransferase: VFPPC_00774, VFPPC_10118.

Further reactions
  (Glc)3 (GlcNAc)2 (Man)9 (PP-Dol)1 + Protein asparagine => Dolichyl diphosphate + (Glc)3 (GlcNAc)2 (Man)9 (Asn)1. Protein asparagine + G00008 <=> Dolichyl diphosphate + G00009 (R05976, EC 2.4.99.18). Catalysed by dolichyl-diphosphooligosaccharide---protein glycosyltransferase: VFPPC_00333; dolichyl-diphosphooligosaccharide---protein glycosyltransferase subunit 2 (ribophorin II): VFPPC_11076; dolichyl-diphosphooligosaccharide---protein glycosyltransferase subunit DAD1/OST2: VFPPC_12714; dolichyl-diphosphooligosaccharide---protein glycosyltransferase subunit 3/6: VFPPC_07468.
  UDP-N-acetyl-D-glucosamine + N-Acetyl-D-glucosaminyldiphosphodolichol <=> UDP + N,N'-Chitobiosyldiphosphodolichol (R05970, EC 2.4.1.141). Catalysed by beta-1,4-N-acetylglucosaminyltransferase: VFPPC_07345.
  GDP-D-mannose + N,N'-Chitobiosyldiphosphodolichol <=> GDP + G00003 (R05972, EC 2.4.1.142). Catalysed by beta-1,4-mannosyltransferase: VFPPC_09006.
  GDP-D-mannose + G00003 <=> GDP + G00004 (R05973, EC 2.4.1.132). Catalysed by alpha-1,3/alpha-1,6-mannosyltransferase: VFPPC_02331.
  G00005 + GDP-D-mannose <=> G10526 + GDP (R06127, EC 2.4.1.131). Catalysed by alpha-1,2-mannosyltransferase: VFPPC_01052.
  G10526 + GDP-D-mannose <=> G00006 + GDP (R06128, EC 2.4.1.131). Catalysed by alpha-1,2-mannosyltransferase: VFPPC_01052.
  GDP-D-mannose + G00004 <=> GDP + G00005 (R06238, EC 2.4.1.257). Catalysed by alpha-1,3/alpha-1,6-mannosyltransferase: VFPPC_02331.
  Dolichyl phosphate D-mannose + G00006 <=> Dolichyl phosphate + G10595 (R06258, EC 2.4.1.258). Catalysed by alpha-1,3-mannosyltransferase: VFPPC_13737.
  Dolichyl phosphate D-mannose + G10596 <=> Dolichyl phosphate + G10597 (R06260, EC 2.4.1.260). Catalysed by alpha-1,6-mannosyltransferase: VFPPC_16459.
  Dolichyl phosphate D-mannose + G10597 <=> Dolichyl phosphate + G00007 (R06261, EC 2.4.1.261). Catalysed by alpha-1,2-mannosyltransferase: VFPPC_05043.

Interactions and regulation (reference wiring, genes placed by orthology)
  VFPPC_00495 [MAN1B] is linked to VFPPC_01697 [MAN1A_C] group (VFPPC_01697 [MAN1A_C], VFPPC_03161 [MAN1A_C], VFPPC_04306 [MAN1A_C], VFPPC_07567 [MAN1A_C], VFPPC_08072 [MAN1A_C], VFPPC_10364 [MAN1A_C], VFPPC_12649 [MAN1A_C], VFPPC_13429 [MAN1A_C], VFPPC_14080 [MAN1A_C]) (relation type not given).

Other genes on the map
  VFPPC_02981: glycosyltransferase family 62 [K05529; EC 2.4.1.232]
  VFPPC_00047: beta-hexosaminidase precursor [K12373; EC 3.2.1.52]
  VFPPC_04717: sugar hydrolase [K12373; EC 3.2.1.52]
  VFPPC_04881: beta-hexosaminidase [K12373; EC 3.2.1.52]
  VFPPC_05312: beta-N-hexosaminidase [K12373; EC 3.2.1.52]
  VFPPC_05351: beta-hexosaminidase [K12373; EC 3.2.1.52]
  VFPPC_06426: beta-hexosaminidase [K12373; EC 3.2.1.52]
  VFPPC_10995: glycoside hydrolase family 20 [K12373; EC 3.2.1.52]
  VFPPC_11248: glycoside hydrolase family 20 [K12373; EC 3.2.1.52]
  VFPPC_12265: beta-hexosaminidase [K12373; EC 3.2.1.52]

Modules complete in this genome
  N-glycosylation by oligosaccharyltransferase (M00072)
